Pathway: MAPK signaling pathway - plant - Papaver somniferum (opium poppy)
KEGG pathway psom04016
Organism: Papaver somniferum (opium poppy) (Eukaryotes > Plants > Eudicots > Poppy family)
The steps and any description are KEGG's general ones. This genome's genes are matched to them by orthology.
Class: Environmental Information Processing > Signal transduction

Mitogen-activated protein kinase (MAPK) cascades, the evolutionarily conserved signaling modules in all eukaryotes, serve in transducing extracellular signals to the nucleus or cytoplasm for appropriate cellular responses, including cell division, differentiation, programmed cell death, and adaption to various stresses. In plant, several cascades are triggered by different biotic and abiotic stress stimuli such as pathogen infection, wounding, low temperature, drought, osmotic shock, high salinity, and reactive oxygen species. MAPK pathways also play pivotal roles in processes such as hormonal and developmental signaling. Multiple functional pathways initiated from distinct receptors often share the same kinase components while maintaining their signaling specificity. In contrast to those of animals and fungi, all the plant MAPK genes that have been reported belong to extracellular signal-regulated kinase (ERK) subfamily.

Interactions and regulation (reference wiring, genes placed by orthology)
  113280527 [FLS2]/113344351 [FLS2]/113355437 [FLS2] indirectly activates 113283272 [MEKK1].
  113283272 [MEKK1] activates 113300479 [MKK2] group (113300479 [MKK2], 113318589 [MKK2], 113347716 [MKK2], 113350447 [MKK2]) by phosphorylation.
  113300479 [MKK2] group activates 113274615 [MPK4] group (113274615 [MPK4], 113299234 [MPK4], 113304223 [MPK4], 113358376 [MPK4]) by phosphorylation.
  The complex of 113283272 [MEKK1] + 113280527 [FLS2]/113344351 [FLS2]/113355437 [FLS2] indirectly activates 113283272 [MEKK1].
  113297736 [MKK4_5]/113301319 [MKK4_5] activates 113283272 [MEKK1] and 113310225 [MPK3] group (113310225 [MPK3], 113313953 [MPK3], 113321929 [MPK3], 113322796 [MPK3], 113289913 [MPK6], 113308994 [MPK6]) by phosphorylation.
  113310225 [MPK3] group activates 113283160 [VIP1]/113296924 [VIP1] and 113299227 [ACS1_2_6]/113358382 [ACS1_2_6] by phosphorylation.
  113310225 [MPK3] group indirectly activates 113274695 [WRKY22] group (113274695 [WRKY22], 113293229 [WRKY22], 113344176 [WRKY22], 113362016 [WRKY22]).
  113283160 [VIP1]/113296924 [VIP1] induces expression of 113272918 [PR1] group (113272918 [PR1], 113285918 [PR1], 113285923 [PR1], 113291144 [PR1], 113295792 [PR1], 113295793 [PR1], 113296037 [PR1], 113301716 [PR1], 113310153 [PR1], 113328988 [PR1], 113340666 [PR1], 113340685 [PR1], 113353569 [PR1], 113354018 [PR1], 113360628 [PR1], 113362097 [PR1]).
  113284016 [OXI1]/113315811 [OXI1] indirectly activates 113276495 [ndk] group (113276495 [ndk], 113281551 [ndk], 113296590 [ndk], 113297275 [ndk], 113299212 [ndk], 113302576 [ndk], 113313755 [ndk], 113314362 [ndk], 113326226 [ndk], 113335377 [ndk], 113353876 [ndk], 113358472 [ndk]), 113310225 [MPK3] group and 113319563 [ANP1] group (113319563 [ANP1], 113336897 [ANP1], 113350116 [ANP1], 113359986 [ANP1]).
  113319563 [ANP1] group activates 113297736 [MKK4_5]/113301319 [MKK4_5] by phosphorylation.
  113276495 [ndk] group activates 113310225 [MPK3] group by phosphorylation.
  113300137 [MKK3]/113318946 [MKK3] activates 113288577 [MPK1_2]/113288693 [MPK1_2] by phosphorylation.
  113288577 [MPK1_2]/113288693 [MPK1_2] indirectly induces expression of 113272918 [PR1] group.
  113296894 [ETR] activates 113309750 [CTR1]/113321962 [CTR1].
  113309750 [CTR1]/113321962 [CTR1] indirectly inhibits 113309970 [EIN2].
  113300137 [MKK3]/113318946 [MKK3] activates 113289913 [MPK6]/113308994 [MPK6] by phosphorylation.
  113289913 [MPK6]/113308994 [MPK6] inhibits 113297385 [MYC2]/113302019 [MYC2]/113323145 [MYC2] by phosphorylation.
  113297385 [MYC2]/113302019 [MYC2]/113323145 [MYC2] represses expression of 113312276 [CHIB]/113324277 [CHIB].
  113310225 [MPK3] group activates 113280458 [EIN3] group (113280458 [EIN3], 113282832 [EIN3], 113289985 [EIN3], 113290453 [EIN3], 113290456 [EIN3], 113310119 [EIN3], 113312050 [EIN3], 113313893 [EIN3], 113321961 [EIN3], 113325810 [EIN3], 113325868 [EIN3], 113338523 [EIN3]) by phosphorylation.
  113280458 [EIN3] group induces expression of 113282650 [ERF1] group (113282650 [ERF1], 113335648 [ERF1], 113341667 [ERF1], 113346982 [ERF1], 113355968 [ERF1]).
  113282650 [ERF1] group induces expression of 113312276 [CHIB]/113324277 [CHIB].
  113290571 [PYL] inhibits 113294011 [PP2C] group (113294011 [PP2C], 113294012 [PP2C], 113294731 [PP2C], 113298853 [PP2C], 113308389 [PP2C], 113310256 [PP2C], 113316367 [PP2C], 113316867 [PP2C], 113318588 [PP2C], 113320665 [PP2C], 113339769 [PP2C], 113340849 [PP2C], 113344080 [PP2C], 113344729 [PP2C], 113347719 [PP2C], 113348151 [PP2C], 113349210 [PP2C], 113350451 [PP2C], 113359228 [PP2C]).
  113294011 [PP2C] group inhibits 113283387 [SNRK2] group (113283387 [SNRK2], 113286754 [SNRK2], 113289380 [SNRK2], 113293902 [SNRK2], 113312032 [SNRK2], 113321785 [SNRK2], 113329990 [SNRK2], 113330144 [SNRK2], 113330537 [SNRK2], 113356579 [SNRK2], 113357152 [SNRK2]) by dephosphorylation.
  113283387 [SNRK2] group indirectly activates 113283423 [MAPKKK17_18]/113351754 [MAPKKK17_18].
  113283423 [MAPKKK17_18]/113351754 [MAPKKK17_18] activates 113300137 [MKK3]/113318946 [MKK3].
  113300479 [MKK2] group activates 113299234 [MPK4] group (113274615 [MPK4], 113299234 [MPK4], 113304223 [MPK4], 113358376 [MPK4], 113289913 [MPK6], 113308994 [MPK6]) by phosphorylation.
  113282555 [CALM] group (113282555 [CALM], 113287454 [CALM], 113303148 [CALM], 113309297 [CALM], 113322014 [CALM], 113358705 [CALM]) activates 113275491 [MPK8]/113282125 [MPK8].
  113275491 [MPK8]/113282125 [MPK8] indirectly represses expression of 113362204 [RBOH].
  113362204 [RBOH] indirectly induces expression of 113284016 [OXI1]/113315811 [OXI1].
  113300137 [MKK3]/113318946 [MKK3] activates 113275491 [MPK8]/113282125 [MPK8] by phosphorylation.
  113326858 [EPF1_2]/113353148 [EPF1_2] activates 113275073 [ER] group (113275073 [ER], 113304164 [ER], 113304676 [ER], 113326756 [ER], 113340242 [ER]).
  113275073 [ER] group activates 113274722 [YDA]/113304284 [YDA].
  113274722 [YDA]/113304284 [YDA] activates 113297736 [MKK4_5]/113301319 [MKK4_5] by phosphorylation.
  113310225 [MPK3] group inhibits 113325198 [SPCH]/113339483 [SPCH] by phosphorylation.

Genes
  113276495: nucleoside diphosphate kinase 2, chloroplastic-like [K00940; EC 2.7.4.6]
  113281551: nucleoside diphosphate kinase 2, chloroplastic-like [K00940; EC 2.7.4.6]
  113296590: uncharacterized protein LOC113296590 [K00940; EC 2.7.4.6]
  113297275: nucleoside diphosphate kinase 1 [K00940; EC 2.7.4.6]
  113299212: nucleoside diphosphate kinase 3-like [K00940; EC 2.7.4.6]
  113302576: nucleoside diphosphate kinase 1-like [K00940; EC 2.7.4.6]
  113313755: uncharacterized protein LOC113313755 [K00940; EC 2.7.4.6]
  113314362: uncharacterized protein LOC113314362 [K00940; EC 2.7.4.6]
  113326226: uncharacterized protein LOC113326226 isoform X1 [K00940; EC 2.7.4.6]
  113335377: uncharacterized protein LOC113335377 [K00940; EC 2.7.4.6]
  113353876: uncharacterized protein LOC113353876 isoform X1 [K00940; EC 2.7.4.6]
  113358472: nucleoside diphosphate kinase 3-like [K00940; EC 2.7.4.6]
  113282555: calmodulin-like isoform X1 [K02183]
  113287454: calmodulin-7 [K02183]
  113303148: calmodulin [K02183]
  113309297: calmodulin-7 [K02183]
  113322014: calmodulin-7 [K02183]
  113358705: probable calcium-binding protein CML45 [K02183]
  113289593: catalase-2-like [K03781; EC 1.11.1.6]
  113298523: catalase-2 [K03781; EC 1.11.1.6]
  113333046: catalase isozyme 1-like [K03781; EC 1.11.1.6]
  113346811: catalase isozyme 1 [K03781; EC 1.11.1.6]
  113297736: mitogen-activated protein kinase kinase 5-like [K13413; EC 2.7.12.2]
  113301319: mitogen-activated protein kinase kinase 5-like [K13413; EC 2.7.12.2]
  113283272: mitogen-activated protein kinase kinase kinase 1-like [K13414; EC 2.7.11.25]
  113280527: LRR receptor-like serine\/threonine-protein kinase FLS2 [K13420; EC 2.7.11.1]
  113344351: LRR receptor-like serine\/threonine-protein kinase FLS2 [K13420; EC 2.7.11.1]
  113355437: LRR receptor-like serine\/threonine-protein kinase FLS2 [K13420; EC 2.7.11.1]
  113297385: transcription factor MYC2-like [K13422]
  113302019: transcription factor MYC2-like [K13422]
  113323145: transcription factor MYC3-like [K13422]
  113283834: probable WRKY transcription factor 33 [K13424]
  113310034: probable WRKY transcription factor 33 [K13424]
  113322005: probable WRKY transcription factor 33 [K13424]
  113329236: probable WRKY transcription factor 33 [K13424]
  113274695: WRKY transcription factor 22-like [K13425]
  113293229: WRKY transcription factor 22-like [K13425]
  113344176: WRKY transcription factor 22 [K13425]
  113362016: WRKY transcription factor 22-like isoform X1 [K13425]
  113362204: respiratory burst oxidase homolog protein C-like [K13447; EC 1.6.3.-, 1.11.1.-]
  113272918: pathogenesis-related protein 1-like [K13449]
  113285918: basic form of pathogenesis-related protein 1-like [K13449]
  113285923: pathogenesis-related protein PRB1-3-like [K13449]
  113291144: basic form of pathogenesis-related protein 1-like [K13449]
  113295792: pathogenesis-related protein 1A-like [K13449]
  113295793: pathogenesis-related protein 1B-like [K13449]
  113296037: basic form of pathogenesis-related protein 1-like [K13449]
  113301716: basic form of pathogenesis-related protein 1-like [K13449]
  113310153: pathogenesis-related protein 1A-like [K13449]
  113328988: pathogenesis-related protein 1A-like [K13449]
  113340666: basic form of pathogenesis-related protein 1-like [K13449]
  113340685: basic form of pathogenesis-related protein 1-like [K13449]
  113353569: pathogenesis-related protein 1C-like [K13449]
  113354018: pathogenesis-related protein 1-like [K13449]
  113360628: pathogenesis-related protein 1A-like [K13449]
  113362097: pathogenesis-related protein PR-1-like [K13449]
  113290571: abscisic acid receptor PYL12-like [K14496]
  113294011: protein phosphatase 2C 51-like [K14497; EC 3.1.3.16]
  113294012: probable protein phosphatase 2C 8 [K14497; EC 3.1.3.16]
  113294731: probable protein phosphatase 2C 6 [K14497; EC 3.1.3.16]
  113298853: protein phosphatase 2C 37-like [K14497; EC 3.1.3.16]
  113308389: probable protein phosphatase 2C 24 [K14497; EC 3.1.3.16]
  113310256: protein phosphatase 2C 37-like [K14497; EC 3.1.3.16]
  113316367: protein phosphatase 2C 51-like [K14497; EC 3.1.3.16]
  113316867: probable protein phosphatase 2C 8 [K14497; EC 3.1.3.16]
  113318588: probable protein phosphatase 2C 6 [K14497; EC 3.1.3.16]
  113320665: protein phosphatase 2C 51-like [K14497; EC 3.1.3.16]
  113339769: protein phosphatase 2C 51-like [K14497; EC 3.1.3.16]
  113340849: protein phosphatase 2C 51-like [K14497; EC 3.1.3.16]
  113344080: protein phosphatase 2C 51-like [K14497; EC 3.1.3.16]
  113344729: probable protein phosphatase 2C 24 [K14497; EC 3.1.3.16]
  113347719: protein phosphatase 2C 77-like isoform X1 [K14497; EC 3.1.3.16]
  113348151: protein phosphatase 2C 56-like [K14497; EC 3.1.3.16]
  113349210: protein phosphatase 2C 56-like [K14497; EC 3.1.3.16]
  113350451: protein phosphatase 2C 77-like [K14497; EC 3.1.3.16]
  113359228: protein phosphatase 2C 51-like [K14497; EC 3.1.3.16]
  113283387: serine\/threonine-protein kinase SRK2A-like [K14498; EC 2.7.11.1]
  113286754: serine\/threonine-protein kinase SAPK2-like [K14498; EC 2.7.11.1]
  113289380: serine\/threonine-protein kinase SAPK10 isoform X1 [K14498; EC 2.7.11.1]
  113293902: serine\/threonine-protein kinase SAPK10-like isoform X1 [K14498; EC 2.7.11.1]
  113312032: serine\/threonine-protein kinase SAPK2-like [K14498; EC 2.7.11.1]
  113321785: serine\/threonine-protein kinase SAPK3-like [K14498; EC 2.7.11.1]
  113329990: serine\/threonine-protein kinase SAPK3-like [K14498; EC 2.7.11.1]
  113330144: serine\/threonine-protein kinase SAPK3-like [K14498; EC 2.7.11.1]
  113330537: serine\/threonine-protein kinase SAPK10-like [K14498; EC 2.7.11.1]
  113356579: serine\/threonine-protein kinase SRK2A-like [K14498; EC 2.7.11.1]
  113357152: serine\/threonine-protein kinase SAPK10-like [K14498; EC 2.7.11.1]
  113296894: protein EIN4-like [K14509; EC 2.7.13.-]
  113309750: serine\/threonine-protein kinase CTR1-like [K14510; EC 2.7.11.1]
  113321962: serine\/threonine-protein kinase CTR1-like [K14510; EC 2.7.11.1]
  113289913: mitogen-activated protein kinase homolog MMK1 [K14512; EC 2.7.11.24]
  113308994: mitogen-activated protein kinase homolog MMK1-like [K14512; EC 2.7.11.24]
  113309970: ethylene-insensitive protein 2 [K14513]
  113280458: protein ETHYLENE INSENSITIVE 3-like [K14514]
  113282832: protein ETHYLENE INSENSITIVE 3-like [K14514]
  113289985: protein ETHYLENE INSENSITIVE 3-like [K14514]
  113290453: putative ETHYLENE INSENSITIVE 3-like 4 protein [K14514]
  113290456: ETHYLENE INSENSITIVE 3-like 5 protein [K14514]
  113310119: ETHYLENE INSENSITIVE 3-like 3 protein [K14514]
  113312050: protein ETHYLENE INSENSITIVE 3-like [K14514]
  113313893: protein ETHYLENE INSENSITIVE 3-like [K14514]
  113321961: ETHYLENE INSENSITIVE 3-like 3 protein [K14514]
  113325810: putative ETHYLENE INSENSITIVE 3-like 4 protein [K14514]
  113325868: ETHYLENE INSENSITIVE 3-like 5 protein [K14514]
  113338523: protein ETHYLENE INSENSITIVE 3-like [K14514]
  113282650: ethylene-responsive transcription factor 1B-like [K14516]
  113335648: ethylene-responsive transcription factor 1B-like [K14516]
  113341667: ethylene-responsive transcription factor 1B-like [K14516]
  113346982: ethylene-responsive transcription factor 1B-like [K14516]
  113355968: ethylene-responsive transcription factor 1B-like [K14516]
  113272183: probable copper-transporting ATPase HMA5 [K17686; EC 7.2.2.8]
  113274956: probable copper-transporting ATPase HMA5 [K17686; EC 7.2.2.8]
  113282303: copper-transporting ATPase HMA4-like [K17686; EC 7.2.2.8]
  113286856: copper-transporting ATPase PAA1, chloroplastic-like [K17686; EC 7.2.2.8]
  113286989: copper-transporting ATPase HMA4-like isoform X1 [K17686; EC 7.2.2.8]
  113287321: copper-transporting ATPase RAN1-like isoform X1 [K17686; EC 7.2.2.8]
  113287692: copper-transporting ATPase HMA4-like [K17686; EC 7.2.2.8]
  113295306: copper-transporting ATPase RAN1-like isoform X1 [K17686; EC 7.2.2.8]
  113304511: probable copper-transporting ATPase HMA5 [K17686; EC 7.2.2.8]
  113310401: probable copper-transporting ATPase HMA5 [K17686; EC 7.2.2.8]
  113322545: probable copper-transporting ATPase HMA5 [K17686; EC 7.2.2.8]
  113336020: copper-transporting ATPase PAA1, chloroplastic-like [K17686; EC 7.2.2.8]
  113339255: copper-transporting ATPase PAA2, chloroplastic-like [K17686; EC 7.2.2.8]
  113288577: mitogen-activated protein kinase homolog NTF3 [K20535; EC 2.7.11.24]
  113288693: mitogen-activated protein kinase homolog NTF3 [K20535; EC 2.7.11.24]
  113310225: mitogen-activated protein kinase 3-like [K20536; EC 2.7.11.24]
  113313953: mitogen-activated protein kinase 3-like [K20536; EC 2.7.11.24]
  113321929: mitogen-activated protein kinase 3-like [K20536; EC 2.7.11.24]
  113322796: mitogen-activated protein kinase 3-like [K20536; EC 2.7.11.24]
  113275491: mitogen-activated protein kinase 9-like isoform X1 [K20538; EC 2.7.11.24]
  113282125: mitogen-activated protein kinase 9-like isoform X1 [K20538; EC 2.7.11.24]
  113312276: endochitinase [K20547; EC 3.2.1.14]
  113324277: endochitinase-like [K20547; EC 3.2.1.14]
  113318107: 5'-3' exoribonuclease 4-like [K20553; EC 3.1.13.-]
  113350087: 5'-3' exoribonuclease 4-like isoform X1 [K20553; EC 3.1.13.-]
  113283160: transcription factor VIP1-like [K20557]
  113296924: transcription factor VIP1-like [K20557]
  113325198: transcription factor SPEECHLESS-like [K20558]
  113339483: transcription factor SPEECHLESS-like [K20558]
  113274615: mitogen-activated protein kinase 4-like [K20600; EC 2.7.11.24]
  113299234: mitogen-activated protein kinase homolog MMK2 [K20600; EC 2.7.11.24]
  113304223: mitogen-activated protein kinase 4-like [K20600; EC 2.7.11.24]
  113358376: mitogen-activated protein kinase homolog MMK2-like [K20600; EC 2.7.11.24]
  113300479: mitogen-activated protein kinase kinase 2-like isoform X1 [K20603; EC 2.7.12.2]
  113318589: mitogen-activated protein kinase kinase 2-like isoform X1 [K20603; EC 2.7.12.2]
  113347716: mitogen-activated protein kinase kinase 2-like [K20603; EC 2.7.12.2]
  113350447: mitogen-activated protein kinase kinase 2-like [K20603; EC 2.7.12.2]
  113319563: mitogen-activated protein kinase kinase kinase NPK1-like [K20606; EC 2.7.11.25]
  113336897: mitogen-activated protein kinase kinase kinase NPK1-like isoform X1 [K20606; EC 2.7.11.25]
  113350116: mitogen-activated protein kinase kinase kinase NPK1-like [K20606; EC 2.7.11.25]
  113359986: mitogen-activated protein kinase kinase kinase ANP1-like [K20606; EC 2.7.11.25]
  113300137: mitogen-activated protein kinase kinase 3-like isoform X1 [K20607; EC 2.7.12.2]
  113318946: mitogen-activated protein kinase kinase 3-like [K20607; EC 2.7.12.2]
  113284016: serine\/threonine-protein kinase OXI1-like [K20714; EC 2.7.11.1]
  113315811: serine\/threonine-protein kinase OXI1-like [K20714; EC 2.7.11.1]
  113283423: mitogen-activated protein kinase kinase kinase NPK1-like [K20716]
  113351754: mitogen-activated protein kinase kinase kinase 18-like [K20716]
  113274722: mitogen-activated protein kinase kinase kinase YODA-like isoform X1 [K20717; EC 2.7.11.25]
  113304284: mitogen-activated protein kinase kinase kinase YODA-like [K20717; EC 2.7.11.25]
  113275073: LRR receptor-like serine\/threonine-protein kinase ERL1 [K20718; EC 2.7.11.1]
  113304164: LRR receptor-like serine\/threonine-protein kinase RCH1 [K20718; EC 2.7.11.1]
  113304676: LRR receptor-like serine\/threonine-protein kinase ERL1 [K20718; EC 2.7.11.1]
  113326756: LRR receptor-like serine\/threonine-protein kinase ERECTA [K20718; EC 2.7.11.1]
  113340242: LRR receptor-like serine\/threonine-protein kinase ERECTA [K20718; EC 2.7.11.1]
  113326858: protein EPIDERMAL PATTERNING FACTOR 2-like [K20729]
  113353148: protein EPIDERMAL PATTERNING FACTOR 1-like [K20729]
  113299227: 1-aminocyclopropane-1-carboxylate synthase-like [K20772; EC 4.4.1.14]
  113358382: 1-aminocyclopropane-1-carboxylate synthase-like [K20772; EC 4.4.1.14]
